Organism: Citrobacter rodentium ICC168. Proteins placed by automatic annotation (unreviewed entries).

Sub-pathway: glutathione from L-cysteine and L-glutamate
Step 1 of 2: glutamate--cysteine ligase (EC 6.3.2.2). Genes: gshA (ROD_31231, D2TLG5)
  L-cysteine + L-glutamate + ATP = gamma-L-glutamyl-L-cysteine + ADP + phosphate + H(+) [RHEA:13285]
Step 2 of 2: glutathione synthase (EC 6.3.2.3). Genes: gshB (ROD_50391, D2TSZ0)
  gamma-L-glutamyl-L-cysteine + glycine + ATP = glutathione + ADP + phosphate + H(+) [RHEA:13557]

Pathway: glutathione biosynthesis (sulfur metabolism) in Citrobacter rodentium ICC168.
